Valine, leucine and isoleucine degradation - Hyphomicrobium denitrificans ATCC 51888
KEGG pathway hdn00280
Organism: Hyphomicrobium denitrificans ATCC 51888 (Prokaryotes > Bacteria > Alphaproteobacteria > Hyphomicrobium)
Derived from the reference map by orthology, which does not show that the pathway is active here.
Class: Metabolism > Amino acid metabolism

Propanoyl-CoA metabolism, propanoyl-CoA => succinyl-CoA (module M00741, complete in this genome)
Step 1: Propanoyl-CoA => (S)-Methylmalonyl-CoA. ATP + Propanoyl-CoA + HCO3- <=> ADP + Orthophosphate + (S)-Methylmalonyl-CoA (R01859, EC 6.4.1.3). Catalysed by propionyl-CoA carboxylase alpha subunit: Hden_2237; propionyl-CoA carboxylase beta subunit: Hden_1501.
Step 2: (S)-Methylmalonyl-CoA <=> (R)-Methylmalonyl-CoA. (R)-Methylmalonyl-CoA <=> (S)-Methylmalonyl-CoA (R02765, EC 5.1.99.1). Catalysed by methylmalonyl-CoA/ethylmalonyl-CoA epimerase: Hden_1926.
Step 3: (R)-Methylmalonyl-CoA <=> Succinyl-CoA (R00833, EC 5.4.99.2). Catalysed by methylmalonyl-CoA mutase: Hden_2554, Hden_2560.

Further reactions
- L-Leucine <=> 4-Methyl-2-oxopentanoate. L-Leucine + 2-Oxoglutarate <=> 4-Methyl-2-oxopentanoate + L-Glutamate (R01090, EC 2.6.1.42). Catalysed by branched-chain amino acid aminotransferase: Hden_2496.
- Enzyme N6-(dihydrolipoyl)lysine => Enzyme N6-(lipoyl)lysine. Enzyme N6-(dihydrolipoyl)lysine + NAD+ <=> Enzyme N6-(lipoyl)lysine + NADH + H+ (R07618, EC 1.8.1.4). Catalysed by dihydrolipoyl dehydrogenase: Hden_0791, Hden_0896, Hden_1300, Hden_3225.
- 2-Methylbut-2-enoyl-CoA => (2S,3S)-3-Hydroxy-2-methylbutanoyl-CoA. (2S,3S)-3-Hydroxy-2-methylbutanoyl-CoA <=> 2-Methylbut-2-enoyl-CoA + H2O (R04204, EC 4.2.1.17). Catalysed by 3-hydroxyacyl-CoA dehydrogenase / enoyl-CoA hydratase / 3-hydroxybutyryl-CoA epimerase: Hden_1403.
- (2S,3S)-3-Hydroxy-2-methylbutanoyl-CoA <=> 2-Methylacetoacetyl-CoA. (2S,3S)-3-Hydroxy-2-methylbutanoyl-CoA + NAD+ <=> 2-Methylacetoacetyl-CoA + NADH + H+ (R04203, EC 1.1.1.35). Catalysed by 3-hydroxyacyl-CoA dehydrogenase / enoyl-CoA hydratase / 3-hydroxybutyryl-CoA epimerase: Hden_1403.
- Acetyl-CoA <=> Acetoacetyl-CoA. 2 Acetyl-CoA <=> CoA + Acetoacetyl-CoA (R00238, EC 2.3.1.9). Catalysed by acetyl-CoA C-acetyltransferase: Hden_1404, Hden_2771.
- 2-Methylprop-2-enoyl-CoA => (S)-3-Hydroxyisobutyryl-CoA. 2-Methylprop-2-enoyl-CoA + H2O <=> (S)-3-Hydroxyisobutyryl-CoA (R04224, EC 4.2.1.17). Catalysed by 3-hydroxyacyl-CoA dehydrogenase / enoyl-CoA hydratase / 3-hydroxybutyryl-CoA epimerase: Hden_1403.
- 3-Methylcrotonyl-CoA <=> 3-Hydroxyisovaleryl-CoA. 3-Hydroxyisovaleryl-CoA <=> 3-Methylcrotonyl-CoA + H2O (R04137, EC 4.2.1.17). Catalysed by 3-hydroxyacyl-CoA dehydrogenase / enoyl-CoA hydratase / 3-hydroxybutyryl-CoA epimerase: Hden_1403.
- L-Valine <=> 3-Methyl-2-oxobutanoic acid. L-Valine + 2-Oxoglutarate <=> 3-Methyl-2-oxobutanoic acid + L-Glutamate (R01214, EC 2.6.1.42). Catalysed by branched-chain amino acid aminotransferase: Hden_2496.
- L-Isoleucine <=> (S)-3-Methyl-2-oxopentanoic acid. L-Isoleucine + 2-Oxoglutarate <=> (S)-3-Methyl-2-oxopentanoic acid + L-Glutamate (R02199, EC 2.6.1.42). Catalysed by branched-chain amino acid aminotransferase: Hden_2496.
- L-3-Aminoisobutanoate <=> (S)-Methylmalonate semialdehyde. L-Alanine + (S)-Methylmalonate semialdehyde <=> Pyruvate + L-3-Aminoisobutanoate (R04187, EC 2.6.1.18). Catalysed by beta-alanine--pyruvate transaminase: Hden_0971.

Modules complete in this genome
- Propanoyl-CoA metabolism, propanoyl-CoA => succinyl-CoA (M00741)
